One subsystem of AGORA2 Brachybacterium paraconglomeratum LC44, a genome-scale metabolic model of Brachybacterium paraconglomeratum LC44, version 2.01: 10 reactions and 12 genes.

- Formate + NAD+ -> CO2 + NADH in the cytosol. Formate Dehydrogenase (EC 1.2.1.2), encoded by (g.23654.CDS.1993 or g.23654.CDS.2267 or g.23654.CDS.2415) or g.23654.CDS.2661 or g.23654.CDS.669.
- CoA + H+ + L-malate <-> Acetyl-CoA + glyoxylate + H2O in the cytosol. Glyoxylate synthase, reversible (EC 2.3.3.9), encoded by 1064537.3.2927_44.peg.
- glyoxylate + H2O + NAD+ -> 2 H+ + NADH + oxalate(2-) in the cytosol. Glyoxylate Oxidase, encoded by g.23654.CDS.706 or g.23654.CDS.1885 or g.23654.CDS.3386.
- 2-phosphonatoglycolate(3-) + H2O -> glycolate + phosphate in the cytosol. Phosphoglycolate Phosphatase (EC 3.1.3.18), encoded by g.23654.CDS.2894.
- glycolate + O2 -> glyoxylate + Hydrogen peroxide in the cytosol. Glycolate oxidase (EC 1.1.3.15), encoded by g.23654.CDS.1785 and unknown gene.
- glycolate + Ubiquinone-8 -> glyoxylate + Ubiquinol-8 in the cytosol. Glycolate oxidase (EC 1.1.3.15), encoded by unknown genes and g.23654.CDS.1785.
- glycolate + Menaquinone 8 -> glyoxylate + Menaquinol 8 in the cytosol. Glycolate oxidase (EC 1.1.3.15), encoded by unknown genes and g.23654.CDS.1785.
- 2-Demethylmenaquinone 8 + glycolate -> 2-Demethylmenaquinol 8 + glyoxylate in the cytosol. Glycolate oxidase (EC 1.1.3.15), encoded by g.23654.CDS.1785 and unknown genes.
- 2-Hydroxy-3-oxopropanoate + H+ + NADH -> D-glycerate + NAD+ in the cytosol. tartronate semialdehyde reductase irreversible, encoded by g.23654.CDS.212 or g.23654.CDS.212.
- 2-Hydroxy-3-oxopropanoate + H+ + NADPH <-> D-glycerate + NADP+ in the cytosol. tartronate semialdehyde reductase, NADP (EC 1.1.1.60), encoded by g.23654.CDS.212 or g.23654.CDS.212.

Subsystem: Glyoxylate and dicarboxylate metabolism